Organism: Kocuria turfanensis. Proteins placed by automatic annotation (unreviewed entries).

Sub-pathway: 2,5-dioxopentanoate from D-glucarate
Step 2 of 2: 5-dehydro-4-deoxyglucarate dehydratase (EC 4.2.1.41). Genes: KTU01_26250 (A0A512IFN1)
  5-dehydro-4-deoxy-D-glucarate + H(+) = 2,5-dioxopentanoate + CO2 + H2O [RHEA:24608]

Pathway: D-glucarate degradation (carbohydrate acid metabolism) in Kocuria turfanensis.
